7-cyano-7-deazaguanine biosynthesis in Flavobacterium crassostreae

Class: Purine metabolism. Proteins placed by automatic annotation (unreviewed entries).

Member: 6-carboxytetrahydropterin synthase (EC 4.1.2.50). Genes: LPBF_06200 (A0A1B9E3J4), LPBF_05060 (A0A1B9E667)
  7,8-dihydroneopterin 3'-triphosphate + H2O = 6-carboxy-5,6,7,8-tetrahydropterin + triphosphate + acetaldehyde + 2 H(+) [RHEA:27966]
Member: 7-carboxy-7-deazaguanine synthase (EC 4.3.99.3). Genes: queE (LPBF_08765, A0A1B9DZM5)
  6-carboxy-5,6,7,8-tetrahydropterin + H(+) = 7-carboxy-7-carbaguanine + NH4(+) [RHEA:27974]
